Glycogen biosynthesis in Kosakonia quasisacchari

Class: Glycan biosynthesis. Proteins placed by automatic annotation (unreviewed entries).

Member: glucose-1-phosphate adenylyltransferase (EC 2.7.7.27). Genes: glgC (E0L21_18010, A0A4R0GW85)
  alpha-D-glucose 1-phosphate + ATP + H(+) = ADP-alpha-D-glucose + diphosphate [RHEA:12120]
Member: starch synthase (EC 2.4.1.21). Genes: glgA (E0L21_18015, A0A4R0H153)
  [(1->4)-alpha-D-glucosyl](n) + ADP-alpha-D-glucose = [(1->4)-alpha-D-glucosyl](n+1) + ADP + H(+) [RHEA:18189]
Other members. Genes: glgB (E0L21_18000, A0A4V2LXQ3)
